# Olfactory transduction - Mus musculus (house mouse) (part 1 of 3)
KEGG pathway mmu04740
Organism: Mus musculus (house mouse) (Eukaryotes > Animals > Mammals > Rodents)
Class: Organismal Systems > Sensory system

Within the compact cilia of the olfactory receptor neurons (ORNs) a cascade of enzymatic activity transduces the binding of an odorant molecule to a receptor into an electrical signal that can be transmitted to the brain. Odorant molecules bind to a receptor protein (R) coupled to an olfactory specific Gs-protein (G) and activate a type III adenylyl cyclase (AC), increasing intracellular cAMP levels. cAMP targets an olfactory-specific cyclic-nucleotide gated ion channel (CNG), allowing cations, particularly Na and Ca, to flow down their electrochemical gradients into the cell, depolarizing the ORN. Furthermore, the Ca entering the cell is able to activate a Ca-activated Cl channel, which would allow Cl to flow out of the cell, thus further increasing the depolarization. Elevated intracellular Ca causes adaptation by at least two different molecular steps: inhibition of the activity of adenylyl cyclase via CAMKII-dependent phosphorylation and down-regulation of the affinity of the CNG channel to cAMP.

## Interactions and regulation
- Key: -> activation, -| inhibition, => induced expression, =| repressed expression, --- binding, -+- dissociation, ..> indirect effect, -/- lost interaction, ... state change.
- Or10h1b group (Or10h1b, Or10h1, Or13c7c, Or52e19, Or4x18, Or10u4, Or10h5, Or2t49, Or8g22, Gm10310, Or5w22, Or5d18, Or5d47, Or51e2, Or2n1e, Or2y1b, Or2a7, Or2c1, Or10j5, Or10a4, Or7e178, Or7a40, Or6a2, Or1e17, Or1m1, Or8c9, Or8d1, Or1j1, Or2z2, Or2t1, Or4b1d, Or51a39, Or2w1, Or8g20, Or13a17, Or13a18, Or2a57, Or4c58, Or6e1, Or6z7, Or1j21, Or1ad8, Or8u8, Or1x2, Or2v1, Or7a41, Or7e165, Or1p1, Or13a27, Or13a28, Or13p10, Or51b6, Or51b17, Or51b4, Or52z1, Or52a5, Or52a5b, Or7a42, Or10p22, Or1e25, Or2d3, Or2y8, Or2ak7, Or2b6, Or11g27, Or12k5, Or1l4b, Or5t17, Or4k77, Or52m2, Or6b9, Or8g33, Or10d1b, Or1af1, Or11q2, Or5o1, Or7r1, Or56a4, Or4k42, Or6c204, Or4x15, Or6c203, Or6c2b, Or7a39, Or7g20, Or10ag54, Or8k28, Or5ac23, Or2bd2, Or1i2, Or11g2, Or8b38, Or2w25, Or4a67, Or2y1c, Or2h15, Or9s13, Or10ab4, Or2ab1, Or7d11, Or5g23, Or5m12, Or8h6, Or2ag20, Or10d5b, Or14a256, Or14a257, Or14c40, Or14j4, Or4q3, Or52e8, Or8c14, Or8g30, Or5t18, Or56b2j, Or9g20, Or5m8, Or2t44, Or5p5, Or1p1b, Or4c15b, Or8g29, Or55b4, Or14c43, Or2w3b, Or2av9, Or8k39, Or4k41, Or5m11, Or4p4, Or10q3, Or12j2, Or5al1, Or1e20, Or8s16, Or55b3, Or51k7, Or5al5, Or5ak4, Or5bb12, Or4f14b, Or14c44, Or8g18, Or5bb10, Or2b11, Or7e166, Or2y12, Or5h25, Or8k21, Or52ab7, Or11n2, Or4k37, Or4f52, Or2t35, Or4a76, Or6c6, Or8b37, Or10g3b, Or2f1, Or13m2, Or6d12, Or6d13, Or4f62, Or4f14, Or4c15, Or4c119, Or2y1, Or8b42, Or8c18, Or5h23, Or5ac16, Or4k1, Or5p61, Or5p63, Or8g32, Or2h1b, Or2h2b, Or5p75, Or6b13, Or12j4, Or4c99, Or4p20, Or2ak4, Or5af1, Or2b2, Or6c6c, Or6c5c, Or7e171, Or7g12, Or7g19, Or5g24, Or8g4, Or10d4, Or14n1, Or14a258, Or14j8, Or10al3, Or14j9, Or9q1, Or10w1, Or5w14, Or5w19, Or12e14, Or5d14, Or10ag55, Or10ag59, Or11h23, Or5a21, Or5an1b, Or5b109, Or5b111, Or5b118, Or5b100, Or1p4, Olfr426, Or52ab2, Or10a49, Or52s1b, Or2d3c, Or52e8b, Or6c7, Or6c66b, Or9i1b, Or1d2, Or5m11b, Or4d10, Or52s6, Or2aj4, Or10ak9, Or52l1, Or56b1b, Or8g52, Or5ak20, Or4p21, Or51f1, Or2d3b, Or4c117, Or5k16, Or2ag17, Or1p1c, Or1e28, Or8b52, Or7g23, Olfr255, Or56a42, Or51v8, Or5b114, Or8g31, Or13g1, Or2t43, Or4k50, Or13a23, Or13a24, Or4p7, Or4x12, Or4c3, Or2f2, Or1e1d, Or1e1b, Or1e27, Or52b6, Or10ak8, Or5p78, Or5m9, Or12d2, Or12e13, Or14c46, Or10b1, Or8b49, Or1e18, Or10v9, Or6b2b, Or52b4i, Or5b116, Or6c5, Or11g25, Or8k37, Or1e31, Or10x1, Or4c107, Or8g35, Or5m9b, Or52e3, Or51a24, Or51a7, Or7g27, Or6c76b, Or9g10, Or4f60, Or4f57, Or10ak14, Or2t46, Or2g25, Or11h4b, Or10ak11, Or10u3, Or10k2, Or10g1b, Or8d23, Or2a5, Or4f58, Or13l2, Or2o1, Or9s27, Or4k5, Or10d4b, Or8s8, Or8s5, Or7g28, Or1f12, Or6c68, Or6c211, Or10g6, Or14j3, Or10al6, Or14j2, Or14j1, Or5b122, Or1aa2, Or5w18, Or5d39, Or2a12, Or2a52, Or10ag53, Or11h7, Or11h6, Or9k7, Or5b119, Or5b107, Or5b24, Or13p8, Or6k2, Or10a3, Or5p73, Or7c70, Or10ak13, Or5p68, Or5p81, Or56b1, Or8b8, Or52s19, Or4k15c, Or4k15b, Or6c8, Or4k15, Or12e10, Or5h18, Or5h19, Or4c124, Or6c76, Or52m1, Or8g26, Or10al7, Or5v1, Or51a10, Or10d3, Or8g34, Or2n1c, Or4x13, Or10ak16, Or8c15, Or2v2, Or1ab2, Or7d10, Or4c12, Or4x6, Or4x11, Or10q12, Or10q1b, Or1e1f, Or1e30, Or12e9, Or5w10, Or10ag2, Or5w1b, Or2ag2, Or51k2, Or52w1, Or2at1, Or2l13b, Or52e4, Or51f23, Or51t4, Or51d1, Or4f59, Or4k6, Or5p70, Or5t9, Or5t5, Or10d5j, Or12k8, Or2a20, Or5b98, Or10ab5, Or4a80, Or5c1, Or8b3b, Or11l3, Or14j6, Or6c88, Or52u1, Or52s1, Or4g17, Or9a7, Or9a4, Or6z6, Or5bw2, Or5bh3, Or8k24, Or2t6, Or4g16, Or4f54, Or4f53, Or4k35, Or5h22, Or13ae2, Or10ak7, Or4g7, Or4f56, Or4f7, Or4k45, Or4f4b, Or8k41, Or8k30, Or8k32, Or8k27, Or8k33, Or10v1, Or4d2b, Or4d1, Or4d2, Or5an9, Or5ae2, Or5ae1, Or8b9, Or8b35, Or8b36, Or8b39, Or8b101, Or5p51, Or5p50, Or14p1, Or5au1, Or2aa1, Or11g26, Or10g1, Or10g3, Or5ak24, Or5ak25, Or5ak23, Or5g29, Or5g27, Or8g24, Or8g23, Or8g51, Or8d1b, Or10d1c, Or1e23, Or2r11, Or2q1, Or6d15, Or4f15, Or4f47, Or4f6, Or4f61, Or2m12, Or2ag1b, Or2ag12, Or4c1, Or4a69, Or2h2c, Or8s10, Or4c104, Or4c110, Or4c29, Or4c105, Or4c106, Or4a66, Or1o11, Or2m13, Or2y16, Or2y1e, Or2y11, Or2y1f, Or2y1g, Or2y14, Or2y15, Or4c126, Or4a81, Or2h2, Or2h1, Or8c13, Olfr899, Or8c19, Or8b41, Or8b40, Olfr197, Or5h17, Or5ac21, Or2g7, Or2j3, Or11i1, Or9s15, Or9s14, Or4l15, Or4k2, Or4n5, Or5p54, Or5p62, Or5p67, Or5p66, Or5p60, Or2ak6, Or2ak5, Or2t47, Or10d4c, Or10n1, Or8g28, Or8g27, Or10d1, Or11m3, Or1o3, Or1o1, Or1o2, Or10c1, Or11a4, Or1o4, Or1x6, Or6f2, Or12j3, Or12j5, Or7g34, Or7g31, Or7g35, Or7g29, Or7e168, Or7g30, Or7e169, Or4c31, Or4c100, Or5d40, Or5d41, Or2b28, Or2ad1, Or2p2, Or5af2, Or9e1, Or2t45, Or2z9, Or2w2, Or2w6, Or2b2b, Or6c207, Or6c205, Or6c202, Or6c210, Or6c1b, Or6c69b, Or6c3, Or6c215, Or6c213, Or6c3b, Or6c212, Or6c66, Or7e175, Or7e173, Or7e174, Or7e176, Or7e177, Or7e170, Or7g21, Or7g22, Or7g18, Or7g25, Or9g3, Or9g8, Or9g4, Or9g4b, Or5g9, Or5g25, Or5b104, Or9a2, Or5al7, Or5m3b, Or5m3, Or5ap2, Or5ap2b, Or8k1, Or5m13b, Or2ah1, Or5m10, Or5m5, Or5m10b, Or8k38, Or5t16, Or5t7, Or5as1, Or8h10, Or2ag19, Or13n4, Or2ag13, Or2ag15, Or2ag18, Or2d4, Or2ag16, Or2d36, Or7g16, Or13d1, Or4d5, Or8g50, Or8g55, Or8g37, Or8g53, Or8g2, Or8g2b, Or6x1, Or14a259, Or14a260, Or14c45, Or6aa1, Or14c39, Or6f1, Or12k7, Or1q1, Or1ak2, Or1l8, Or1j4, Or1j15, Or10al5, Or2g1, Or10al4, Or14j10, Or9i2, Or9i16, Or5b124, Or5b123, Or5w17, Or5w8, Or5w15, Or5w20, Or5d37, Or5w16, Or5d16, Or5d36, Or9m2, Or5i1, Or9m1, Or5d20, Or9m1b, Or5d38, Or10j2, Or2a51, Or2a14, Or2a54, Or2a56, Or5w11, Or5w13, Or5w12, Or12e1, Or1l4, Or4n4b, Or4m1, Or4n4, Or11j4, Or11g7, Or11g1, Or11g24, Or6c217, Or6c69c, Or6c69, Or9r3, Or9r7, Or6c33, Or9k2b, Or9k2, Or4d6, Or4z4, Or4d11, Or4d10b, Or5a1, Or5a3, Or5an6, Or5an1, Or5an11, Or5an10, Or5an1c, Or5b106, Or5b117, Or5b113, Or5b102, Or5b108, Or5b112, Or5b3, Or5b120, Or5b94, Or5b95, Or5b12b, Or5b101, Or5b12, Or5b21, Or5b97, Or5b96, Or5b99, Or3a1b, Or3a1, Or3a1c, Or3a1d, Or1r1, Or1a1b, Or13p4, Or10x4, Or10z1, Or10aa3, Or10aa1, Or6n2, Or6k8, Or6k4, Or6n1, Or5e1, Or10a3m, Or10a3b, Or10a48, Or51aa5, Or6c35, Or6c208, Or5t15, Or52ab4, Or5p64, Or5p58, Or5p6, Or5p59, Or5p1, Or5p69, Or5p72, Or5p76, Or10w3, Or9q2, Or4f14d, Or5p79, Or2w4, Or8g36, Or8g21, Or8g17, Or56b2, Or8b12b, Or56b35, Or52h1, Or5j1, Or4c103, Or52i2, Or52p2, Or52ae7, Or51f1d, Or52e5, Or6d14, Or52e15, Or6p1, Or9g19, Or10j7, Or10j27, Or5aq6, Or8i2, Or8h9, Or5aq1, Or5aq7, Or5d46, Or4c102, Or5p80, Or5p52, Or5p53, Or6c74, Or6c219, Or4p8, Or5h26, Or2d2, Or8b55, Or8b54, Or8b51, Or8b1d, Or8b50, Or8b53, Or4a72, Or4c123, Or4a39, Or4a75, Or4a73, Or4b12, Or4c52, Or6c216, Or9i14, Or9i1, Or8b4, Or8b1b, Or8b43, Or8b1, Or8b1c, Or8b44, Or8c8, Or2n1d, Or4a68, Or4d10c, Or8b48, Or8b46, Or51v14, Or52h9, Or52n3, Or8d2b, Or8b56, Or5l13, Or4c113, Or9s18, Or52ac1, Or52ae9, Or51i1, Or4p22, Or13c3, Or7d9, Or8g54, Or8b57, Or10d5, Or8g19, Or2n1b, Or2n1, Or12d13, Or12d12, Or12d17, Or8w1, Or12e7, Or10ag60, Or13c25, Or55b10, Or52z12, Or8h7, Or5aq1b, Or8h8, Or8k3b, Or8k40, Or5d35, Or5l14, Or14c41, Or13p5, Or13p3, Or10s1, Or8d4, Or10n7, Or13c9, Or13f5, Or7c19, Or1f19, Or10p21, Or6c201, Or6c38, Or5ak22, Or8k16, Or2y3, Or8c16, Or8b3, Or8c20, Olfr908, Or8b47, Olfr900, Or8c17, Or2t26, Or2t48, Or10j3, Or10j3b, Or8b12, Or8b12c, Or4k49, Or4k44, Or4k48, Or4k51, Or4k47, Or4k52, Or14j5, Or4c120, Or4c118, Or4c111, Or4c11, Or4c11b, Or4c11c, Or4c109, Or4c108, Or4c114, Or4c115, Or4c112, Or4c116, Or7h8, Or7g32, Or7g33, Or4k38, Or4k36, Or1ad6, Or1ad1, Or13a1, Or6z1, Or6z3, Or6z5, Or4p18, Or4p19, Or4c101, Or2k2, Or1e16, Or1e1c, Or1e1, Or5p55, Or5p4, Or5p56, Or6c209, Or6c65, Or6c214, Or6c2, Or10p1, Or6c1, Or6c75, Or2l5, Or10v5, Or10h28, Or1j17, Or1n2, Or1j20, Or1n1b, Or1n1, Or1j18, Or1j19, Or1j16, Or1j10, Or1j14, Or1j11, Or1j13, Or1j12, Or6ae1, Or2j6, Or13a22, Or13a19, Or2aj5, Or2aj6, Or51m1, Or13a20, Or13a25, Or13a26, Or4a77, Or4a74, Or4c121, Or4a70, Or4a71, Or4a2, Or4c122, Or4c125, Or4a15, Or4c127, Or4b1c, Or4c12b, Or4c10, Or4x5, Or4b1b, Or4c35, Or4c10b, Or4a47, Or4b1, Or2f1b, Or2r3, Or2a25, Or1s2, Or10q1, Or5ac24, Or5ac22, Or5ac19, Or5ac20, Or5k14, Or5k15, Or5k3, Or5k17, Or5k1, Or5k1b, Or5k8, Or3a10, Or3a4, Or1e35, Or1e32, Or1e34, Or1e33, Or1e29, Or5j3, Or8u9, Or8k3, Or8u3, Or8k17, Or5ar1, Or8k18, Or8j3, Or8k23, Or8k22, Or8k25, Or8k53, Or1e22, Or1e26, Or1e19, Or1e21, Or13a21, Or10ag58, Or12e8, Or5w1, Or10ag57, Or2ag1, Or10a2, Or10a5, Or6b6, Or8s2, Or9s23, Or6b2, Or6b3, Or7a35, Or7a37, Or52n5, Or56a3, Or56a5, Or52ad1, Or52z13, Or52h7, Or52n4, Or52n20, Or1b1, Or52e2, Or52r1b, Or52r1c, Or52h2, Or52d1, Or52n2c, Or52n2b, Or52b2, Or2b4, Or2at4, Or6b1, Or2y17, Or2y1d, Or7g17, Or2l13, Or52x1, Or52e19b, Or7a36, Or51i2, Or52p1, Or52z14, Or51a42, Or8j3c, Or52b4, Or51ah3, Or51ag1, Or51af1, Or52a33, Or51k1, Or51s1, Or51f23c, Or51f1e, Or52r1, Or51h5, Or51p1, Or51f2, Or51f5, Or51e1, Or51l14, Or52e7, Or52n2, Or51l4, Or51ac3, Or51ab3, Or52b3, Or52k2, Or51h1, Or51r1, Or10g7, Or10g9b, Or8d6, Or10g9, Or51g2, Or51a8, Or51a5, Or51a25, Or51f23b, Or51a6, Or51g1, Or51q1, Or51ai2, Or51q1c, Or51a43, Or51b6b, Or52n4b, Or2r2, Or4a78, Or4l1, Or2t29, Or8u10, Or52a24, Or56b34, Or6k14, Or7a38, Or6c70, Or10am5, Or5g26, Or2y6, Or4k40, Or10a3n, Or13c7, Or13c7b, Or13c7e, Or13c7d, Or4s2b, Or14j7, Or52e18, Or2d2b, Or6k6, Olfr100, Or10al2, Or5ac17, Or5ac25, Or8c10, Or8c11, Olfr257, Or2z8, Or1a1, Or52j3, Or56a3b, Or6s1, Or6c206, Or8d2, Or5al6, Or8k20, Or8j3b, Or8k36, Or10ag52, Or10ag56, Or5d43, Or4p23, Or4a79, Or2b7, Or2y10, Or2y13, Or5b121, Or2w3, Or5bs2, Or14c42, Or4p4b, Or4s2, Or51l1, Or8k35, Or2w1b, Olfr242, Or8a1, Or4b13, Or5ac15, Or4a27, Or10ak12, Or52a20, Or6c8b, Or6c6b, Or10ad1c, Or5v1b, Or7c74, Or5d3, Or4k39, Or51aa2, Or6c5b, Or6y1, Or10ac1, Or52d13, Or13e8, Or13j1, Or11h4, Or52b1, Or5p57, Or52d3, Or8b12i, Or4e5, Or4e1, Or4e2, Or4c3d, Or4f17, Or8k31, Or10ad1b, Or10ad1, Or1j8, Or5b105, Or5b110, Or2ag2b, Or52n1, Or56b6, Or8a1b, Or5h24-ps1) -> Gnal group (Gnal, Gnb1, Gng7, Gng13)
- Gnal group -> Adcy3
- Adcy3 -> 3',5'-Cyclic AMP
- 3',5'-Cyclic AMP -> Cnga2/Cnga4/Cngb1
- Calcium cation -> Ano2
- Calcium cation -> Ncald (binding/association)
- Ncald -> Gucy2d/Gucy2e
- Gucy2d/Gucy2e -> 3',5'-Cyclic GMP
- 3',5'-Cyclic GMP -> Prkg1/Prkg2; Cnga3
- Grk2/Grk3 -| Or10h1b group (phosphorylation)
- 3',5'-Cyclic AMP -> Prkaca/Prkacb
- Prkaca/Prkacb -| Or10h1b group (phosphorylation)
- Arrb1/Arrb2 -| Or10h1b group (phosphorylation)
- Rgs2 -| Adcy3
- 3',5'-Cyclic GMP -> Pde2a
- Calcium cation -> Calm1 group (Calm1, Calm2, Calm3, Calm5, Calml3, Calml4, Calm4) (binding/association)
- Calm1 group -| Cnga2/Cnga4/Cngb1
- Calm1 group -> Camk2d group (Camk2d, Camk2a, Camk2b, Camk2g); Pde1a/Pde1b/Pde1c
- Camk2d group -| Adcy3 (phosphorylation)

## Genes
- Or10h1b (100038859): olfactory receptor 55 [K04257]
- Or10h1 (100038860): olfactory receptor 239 [K04257]
- Or13c7c (100040268): olfactory receptor 157 [K04257]
- Or52e19 (100041187): olfactory receptor 596 [K04257]
- Or4x18 (100042690): olfactory receptor 1506-like [K04257]
- Or10u4 (100043200): olfactory receptor family 10 subfamily U member 4 [K04257]
- Or10h5 (100043474): olfactory receptor GA_x5J8B7W2M1K-1-552 [K04257]
- Or2t49 (100502887): olfactory receptor 331 [K04257]
- Or8g22 (100503486): olfactory receptor 936 [K04257]
- Adcy3 (104111): adenylate cyclase type 3 isoform 1 [K08043; EC 4.6.1.1]
- Camk2d (108058): calcium/calmodulin-dependent protein kinase type II subunit delta isoform 2 [K04515; EC 2.7.11.17]
- Gm10310 (108167789): predicted pseudogene 10310 [K04257]
- Arrb1 (109689): beta-arrestin-1 isoform A [K04439]
- Grk2 (110355): beta-adrenergic receptor kinase 1 isoform 1 [K00910; EC 2.7.11.15]
- Or5w22 (110511): olfactory receptor family 5 subfamily W member 22 [K04257]
- Slc8a2 (110891): sodium/calcium exchanger 2 isoform 1 precursor [K05849]
- Slc8a3 (110893): sodium/calcium exchanger 3 isoform 2 precursor [K05849]
- Or5d18 (117004): olfactory receptor family 5 subfamily D member 18 [K04257]
- Or5d47 (117005): olfactory receptor 74 [K04257]
- Calm1 (12313): calmodulin-1 isoform 2 [K02183]
- Calm2 (12314): calmodulin-2 isoform 1 [K02183]
- Calm3 (12315): calmodulin-3 [K02183]
- Camk2a (12322): calcium/calmodulin-dependent protein kinase type II subunit alpha isoform 2 [K04515; EC 2.7.11.17]
- Camk2b (12323): calcium/calmodulin-dependent protein kinase type II subunit beta isoform 2 [K04515; EC 2.7.11.17]
- Camk2g (12325): calcium/calmodulin-dependent protein kinase type II subunit gamma isoform 1 [K04515; EC 2.7.11.17]
- Cnga2 (12789): cyclic nucleotide-gated olfactory channel [K04949]
- Cnga3 (12790): cyclic nucleotide-gated cation channel alpha-3 isoform 2 [K04950]
- Gnal (14680): guanine nucleotide-binding protein G(olf) subunit alpha isoform 1 [K04633]
- Gnb1 (14688): guanine nucleotide-binding protein G(I)/G(S)/G(T) subunit beta-1 [K04536]
- Gng7 (14708): guanine nucleotide-binding protein G(I)/G(S)/G(O) subunit gamma-7 [K04543]
- Gucy2d (14918): guanylate cyclase D precursor [K12321; EC 4.6.1.2]
- Gucy2e (14919): retinal guanylyl cyclase 1 precursor [K12321; EC 4.6.1.2]
- Or51e2 (170639): olfactory receptor 51E2 [K04257]
- Or2n1e (170648): olfactory receptor family 2 subfamily N member 1E [K04257]
- Or2y1b (18307): olfactory receptor 2Y1B [K04257]
- Or2a7 (18310): olfactory receptor 2A7 [K04257]
- Or2c1 (18312): olfactory receptor 2C1 [K04257]
- Or10j5 (18313): olfactory receptor 10J5 [K04257]
- Or10a4 (18314): olfactory receptor 17 [K04257]
- Or7e178 (18315): olfactory receptor 7E178 [K04257]
- Or7a40 (18316): olfactory receptor 7A40 [K04257]
- Or6a2 (18317): olfactory receptor 2 [K04257]
- Or1e17 (18321): olfactory receptor 23 [K04257]
- Or1m1 (18322): olfactory receptor 1M1 [K04257]
- Or8c9 (18323): olfactory receptor 25 [K04257]
- Or8d1 (18324): olfactory receptor 26 [K04257]
- Or1j1 (18328): olfactory receptor 1J1 [K04257]
- Or2z2 (18329): olfactory receptor 30 [K04257]
- Or2t1 (18330): olfactory receptor 31 [K04257]
- Or4b1d (18331): olfactory receptor 32 [K04257]
- Or51a39 (18332): olfactory receptor 33 [K04257]
- Or2w1 (18341): olfactory receptor family 2 subfamily W member 1 [K04257]
- Or8g20 (18343): olfactory receptor 44 [K04257]
- Or13a17 (18344): olfactory receptor 45 [K04257]
- Or13a18 (18345): olfactory receptor 46 [K04257]
- Or2a57 (18346): olfactory receptor family 2 subfamily A member 57 [K04257]
- Or4c58 (18347): olfactory receptor family 4 subfamily C member 58 [K04257]
- Or6e1 (18348): olfactory receptor 6E1 [K04257]
- Or6z7 (18349): olfactory receptor 6Z7 [K04257]
- Or1j21 (18350): olfactory receptor 1J21 [K04257]
- Or1ad8 (18351): olfactory receptor 51 [K04257]
- Or8u8 (18352): olfactory receptor 52 [K04257]
- Or1x2 (18354): olfactory receptor 54 [K04257]
- Or2v1 (18356): olfactory receptor 2V1 [K04257]
- Or7a41 (18357): olfactory receptor 57 [K04257]
- Or7e165 (18358): olfactory receptor 58 [K04257]
- Or1p1 (18359): olfactory receptor 59 [K04257]
- Or13a27 (18361): olfactory receptor family 13 subfamily A member 27 [K04257]
- Or13a28 (18362): olfactory receptor family 13 subfamily A member 28 [K04257]
- Or13p10 (18363): olfactory receptor 62 [K04257]
- Or51b6 (18365): olfactory receptor 65 [K04257]
- Or51b17 (18366): olfactory receptor 64 [K04257]
- Or51b4 (18367): olfactory receptor 66 [K04257]
- Or52z1 (18368): olfactory receptor 67 [K04257]
- Or52a5 (18369): olfactory receptor 68 [K04257]
- Or52a5b (18370): olfactory receptor 69 [K04257]
- Or7a42 (18372): olfactory receptor 7A42 [K04257]
- Or10p22 (18373): olfactory receptor 10P22 [K04257]
- Pde1a (18573): dual specificity calcium/calmodulin-dependent 3',5'-cyclic nucleotide phosphodiesterase 1A isoform 2 [K13755; EC 3.1.4.17]
- Pde1b (18574): dual specificity calcium/calmodulin-dependent 3',5'-cyclic nucleotide phosphodiesterase 1B isoform 1 [K13755; EC 3.1.4.17]
- Pde1c (18575): dual specificity calcium/calmodulin-dependent 3',5'-cyclic nucleotide phosphodiesterase 1C isoform d [K13755; EC 3.1.4.17]
- Prkaca (18747): cAMP-dependent protein kinase catalytic subunit alpha isoform 1 [K04345; EC 2.7.11.11]
- Prkacb (18749): cAMP-dependent protein kinase catalytic subunit beta isoform 1 [K04345; EC 2.7.11.11]
- Prkg1 (19091): cGMP-dependent protein kinase 1 isoform alpha [K07376; EC 2.7.11.12]
- Prkg2 (19092): cGMP-dependent protein kinase 2 [K19477; EC 2.7.11.12]
- Or1e25 (193053): olfactory receptor family 1 subfamily E member 25 [K04257]
- Or2d3 (194433): olfactory receptor 707 [K04257]
- Rgs2 (19735): regulator of G-protein signaling 2 [K18154]
- Slc8a1 (20541): sodium/calcium exchanger 1 isoform B precursor [K05849]
- Pde2a (207728): cGMP-dependent 3',5'-cyclic phosphodiesterase isoform 6 [K18283; EC 3.1.4.17]
- Or2y8 (211472): olfactory receptor family 2 subfamily Y member 8 [K04257]
- Or2ak7 (216783): olfactory receptor family 2 subfamily AK member 7 [K04257]
- Arrb2 (216869): beta-arrestin-2 isoform b [K04439]
- Or2b6 (218066): olfactory receptor 2B6 [K04257]
- Or11g27 (219019): olfactory receptor family 11 subfamily G member 27 [K04257]
- Or12k5 (227789): olfactory receptor family 12 subfamily K member 5 [K04257]
- Or5t17 (228228): olfactory receptor 5T17 [K04257]
- Or4k77 (228443): olfactory receptor family 4 subfamily K member 77 [K04257]
- Or52m2 (233578): olfactory receptor family 52 subfamily M member 2 [K04257]
- Cnga4 (233649): cyclic nucleotide-gated cation channel alpha-4 [K04951]
- Or6b9 (233670): olfactory receptor 6B9 [K04257]
- Or8g33 (235248): olfactory receptor 952 [K04257]
- Or10d1b (235256): olfactory receptor 10D1B [K04257]
- Or1af1 (236509): olfactory receptor family 1 subfamily AF member 1 [K04257]
- Or11q2 (236784): olfactory receptor family 11 subfamily Q member 2 [K04257]
- Or5o1 (236785): olfactory receptor family 5 subfamily N member 1 [K04257]
- Or7r1 (236866): olfactory receptor family 7 subfamily R member 1 [K04257]
- Slc24a4 (238384): sodium/potassium/calcium exchanger 4 isoform 1 precursor [K13752]
- Ano2 (243634): anoctamin-2 isoform 1 [K19497]
- Or56a4 (244187): olfactory receptor family 56 subfamily A member 4 [K04257]
- Or4k42 (257662): olfactory receptor 1290 [K04257]
- Or6c204 (257664): olfactory receptor 773 [K04257]
- Or4x15 (257665): olfactory receptor 1506 [K04257]
- Or6c203 (257666): olfactory receptor 772 [K04257]
- Or6c2b (257667): olfactory receptor family 6 subfamily C member 2B [K04257]
- Or7a39 (257734): olfactory receptor 1355 [K04257]
- Or7g20 (257872): olfactory receptor family 7 subfamily G member 20 [K04257]
- Or10ag54 (257875): olfactory receptor family 10 subfamily AG member 54 [K04257]
- Or8k28 (257880): olfactory receptor 1066 [K04257]
- Or5ac23 (257881): olfactory receptor family 5 subfamily AC member 23 [K04257]
- Or2bd2 (257882): olfactory receptor family 2 subfamily BD member 2 [K04257]
- Or1i2 (257883): olfactory receptor 1357 [K04257]
- Or11g2 (257884): olfactory receptor family 11 subfamily G member 2 [K04257]
- Or8b38 (257885): olfactory receptor family 8 subfamily B member 38 [K04257]
- Or2w25 (257886): olfactory receptor 225 [K04257]
- Or4a67 (257887): olfactory receptor 1200 [K04257]
- Or2y1c (257888): olfactory receptor 1386 [K04257]
- Or2h15 (257889): olfactory receptor family 2 subfamily H member 15 [K04257]
- Or9s13 (257890): olfactory receptor 9S13 [K04257]
- Or10ab4 (257891): olfactory receptor family 10 subfamily AB member 4 [K04257]
- Or2ab1 (257892): olfactory receptor 324 [K04257]
- Or7d11 (257898): olfactory receptor 7D11 [K04257]
- Or5g23 (257899): olfactory receptor family 5 subfamily G member 23 [K04257]
- Or5m12 (257900): olfactory receptor 1024 [K04257]
- Or8h6 (257901): olfactory receptor 1096, pseudogene 1 [K04257]
- Or2ag20 (257902): olfactory receptor family 2 subfamily AG member 20 [K04257]
- Or10d5b (257903): olfactory receptor family 10 subfamily D member 5B, pseudogene 1 [K04257]
- Or14a256 (257904): olfactory receptor 294 [K04257]
- Or14a257 (257905): olfactory receptor family 14 subfamily A member 257 [K04257]
- Or14c40 (257906): olfactory receptor family 14 subfamily C member 40 [K04257]
- Or14j4 (257908): olfactory receptor 115 [K04257]
- Or4q3 (257909): olfactory receptor 735 [K04257]
- Or52e8 (257910): olfactory receptor family 52 subfamily E member 8 [K04257]
- Or8c14 (257911): olfactory receptor family 8 subfamily C member 14, pseudogene 1 [K04257]
- Or8g30 (257912): olfactory receptor family 8 subfamily G member 30 [K04257]
- Or5t18 (257913): olfactory receptor 141 [K04257]
- Or56b2j (257914): olfactory receptor family 56 subfamily B member 2J [K04257]
- Or9g20 (257915): olfactory receptor 1016 [K04257]
- Or5m8 (257916): olfactory receptor 1031 [K04257]
- Or2t44 (257917): olfactory receptor 314 [K04257]
- Or5p5 (257919): olfactory receptor family 5 subfamily P member 5 [K04257]
- Or1p1b (257920): olfactory receptor family 1 subfamily P member 1B [K04257]
- Or4c15b (257921): olfactory receptor family 4 subfamily C member 15B [K04257]
- Or8g29 (257924): olfactory receptor family 8 subfamily G member 29, pseudogene 1 [K04257]
- Or55b4 (257926): olfactory receptor 544 [K04257]
- Or14c43 (257929): olfactory receptor family 14 subfamily C member 43 [K04257]
- Or2w3b (257931): olfactory receptor 317 [K04257]
- Or2av9 (257932): olfactory receptor 332 [K04257]
- Or8k39 (257933): olfactory receptor 1089 [K04257]
- Or4k41 (257935): olfactory receptor family 4 subfamily K member 41 [K04257]
- Or5m11 (257936): olfactory receptor 1028 [K04257]
- Or10q3 (257938): olfactory receptor 1419 [K04257]
- Or12j2 (257939): olfactory receptor family 12 subfamily J member 2 [K04257]
- Or5al1 (257941): olfactory receptor 1042 [K04257]
- Or1e20 (257942): olfactory receptor family 1 subfamily E member 20, pseudogene 1 [K04257]
- Or8s16 (257943): olfactory receptor family 8 subfamily S member 16 [K04257]
- Or55b3 (257947): olfactory receptor 543 [K04257]
- Or51k7 (257949): olfactory receptor family 51 subfamily K member 7 [K04257]
- Or5al5 (257950): olfactory receptor 1039 [K04257]
- Or5ak4 (257951): olfactory receptor family 5 subfamily AK member 4 [K04257]
- Or5bb12 (257954): olfactory receptor family 5 subfamily BB member 12
- Or4f14b (257956): olfactory receptor 1307 [K04257]
- Or14c44 (257958): olfactory receptor 301 [K04257]
- Or8g18 (257959): olfactory receptor 8G18 [K04257]
- Or5bb10 (257961): olfactory receptor 1432 [K04257]
- Or2b11 (257962): olfactory receptor family 2 subfamily B member 11 [K04257]
- Or7e166 (257963): olfactory receptor family 7 subfamily E member 166 [K04257]
- Or2y12 (257971): olfactory receptor family 2 subfamily Y member 12 [K04257]
- Or5h25 (257972): olfactory receptor 193 [K04257]
- Or8k21 (257974): olfactory receptor 1053 [K04257]
- Or52ab7 (257975): olfactory receptor family 52 subfamily AB member 7 [K04257]
- Or11n2 (257978): olfactory receptor family 11 subfamily N member 2 [K04257]
- Or4k37 (257979): olfactory receptor family 4 subfamily K member 37 [K04257]
- Or4f52 (257980): olfactory receptor family 4 subfamily F member 52 [K04257]
- Or2t35 (257982): olfactory receptor family 2 subfamily T member 35
- Or4a76 (257984): olfactory receptor 1249 [K04257]
- Or6c6 (257985): olfactory receptor family 6 subfamily C member 6 [K04257]
- Or8b37 (257996): olfactory receptor family 8 subfamily B member 37 [K04257]
- Or10g3b (258008): olfactory receptor 1513 [K04257]
- Or2f1 (258016): olfactory receptor family 2 subfamily F member 1 [K04257]
- Or13m2 (258017): olfactory receptor family 13 subfamily M member 2, pseudogene 1 [K04257]
- Or6d12 (258019): olfactory receptor 212 [K04257]
- Or6d13 (258020): olfactory receptor family 6 subfamily D member 13 [K04257]
- Or4f62 (258022): olfactory receptor 1318 [K04257]
- Or4f14 (258023): olfactory receptor 1306 [K04257]
- Or4c15 (258025): olfactory receptor family 4 subfamily C member 15 [K04257]
- Or2y1 (258027): olfactory receptor family 2 subfamily Y member 1 [K04257]
- Or8b42 (258028): olfactory receptor family 8 subfamily B member 42 [K04257]
- Or8c18 (258030): olfactory receptor family 8 subfamily C member 18 [K04257]
- Or5h23 (258035): olfactory receptor 191 [K04257]
- Or5ac16 (258036): olfactory receptor family 5 subfamily AC member 16 [K04257]
- Or4k1 (258039): olfactory receptor 728 [K04257]
- Or5p61 (258041): olfactory receptor 485 [K04257]
- Or5p63 (258042): olfactory receptor family 5 subfamily P member 63 [K04257]
- Or8g32 (258046): olfactory receptor family 8 subfamily G member 32 [K04257]
- Or2h1b (258051): olfactory receptor family 2 subfamily H member 1B [K04257]
- Or2h2b (258052): olfactory receptor family 2 subfamily H member 2B, pseudogene 1 [K04257]
- Or5p75 (258054): olfactory receptor family 5 subfamily P member 75, pseudogene 1 [K04257]
- Or6b13 (258055): olfactory receptor family 6 subfamily B member 13 [K04257]
- Or12j4 (258056): olfactory receptor family 12 subfamily J member 4 [K04257]
- Or4p20 (258060): olfactory receptor family 4 subfamily P member 20 [K04257]
- Or2ak4 (258064): olfactory receptor 316 [K04257]
- Or5af1 (258065): olfactory receptor 312 [K04257]
- Or2b2 (258067): olfactory receptor 1359 [K04257]
- Or6c6c (258068): olfactory receptor family 6 subfamily C member 6C [K04257]
- Or6c5c (258069): olfactory receptor family 6 subfamily C member 5C [K04257]
- Or7e171 (258070): olfactory receptor family 7 subfamily E member 171, pseudogene 1 [K04257]
- Or7g12 (258074): olfactory receptor family 7 subfamily G member 12 [K04257]
- Or7g19 (258075): olfactory receptor family 7 subfamily G member 19 [K04257]
- Or5g24 (258078): olfactory receptor family 5 subfamily G member 24, pseudogene 1 [K04257]
- Or5m13 (258083): olfactory receptor family 5 subfamily M member 13
- Or8g4 (258086): olfactory receptor family 8 subfamily G member 4 [K04257]
- Or10d4 (258087): olfactory receptor family 10 subfamily D member 4 [K04257]
- Or14n1 (258088): olfactory receptor family 14 subfamily N member 1, pseudogene 1 [K04257]
- Or14a258 (258089): olfactory receptor family 14 subfamily A member 258 [K04257]
- Or14j8 (258094): olfactory receptor family 14 subfamily J member 8 [K04257]
- Or10al3 (258095): olfactory receptor 119 isoform 1 [K04257]
- Or14j9 (258096): olfactory receptor 112 [K04257]
- Or9q1 (258097): olfactory receptor family 9 subfamily Q member 1 [K04257]
- Or10w1 (258098): olfactory receptor family 10 subfamily W member 1 [K04257]
- Or5w14 (258101): olfactory receptor family 5 subfamily W member 14 [K04257]
- Or5w19 (258103): olfactory receptor family 5 subfamily W member 19 [K04257]
- Or5d14 (258105): olfactory receptor family 5 subfamily D member 14 [K04257]
- Or10ag55 (258110): olfactory receptor family 10 subfamily AG member 55, pseudogene 1 [K04257]
- Or10ag59 (258111): olfactory receptor 1129 [K04257]
- Or11h23 (258113): olfactory receptor 748 [K04257]
- Or5a21 (258116): olfactory receptor family 5 subfamily A member 21
- Or5an1b (258117): olfactory receptor 1437 [K04257]
- Or5b109 (258120): olfactory receptor family 5 subfamily B member 109 [K04257]
- Or5b111 (258121): olfactory receptor family 5 subfamily B member 111 [K04257]
- Or5b118 (258123): olfactory receptor family 5 subfamily B member 118 [K04257]
- Or5b100 (258126): olfactory receptor family 5 subfamily B member 100, pseudogene 1 [K04257]
- Or1p4 (258131): olfactory receptor family 1 subfamily P member 4, pseudogene 1 [K04257]
- Or52ab2 (258135): olfactory receptor 597 [K04257]
- Or10a49 (258136): olfactory receptor family 10 subfamily A member 49 [K04257]
- Or52s1b (258139): olfactory receptor family 52 subfamily S member 1B [K04257]
- Or2d3c (258146): olfactory receptor family 2 subfamily D member 3C [K04257]
- Or52e8b (258147): olfactory receptor family 52 subfamily E member 8B [K04257]
- Or6c7 (258148): olfactory receptor family 6 subfamily C member 7 [K04257]
- Or6c66b (258150): olfactory receptor family 6 subfamily C member 66B [K04257]
- Or9i1b (258151): olfactory receptor family 9 subfamily I member 1B [K04257]
- Or1d2 (258153): olfactory receptor 412 [K04257]
- Or5m11b (258154): olfactory receptor 1029 [K04257]
- Or4d10 (258155): olfactory receptor family 4 subfamily D member 10 [K04257]
- Or52s6 (258156): olfactory receptor 605 [K04257]
- Or2aj4 (258158): olfactory receptor family 2 subfamily AJ member 4 [K04257]
- Or10ak9 (258159): olfactory receptor 1331 [K04257]
- Or52l1 (258160): olfactory receptor family 52 subfamily L member 1 [K04257]
- Or56b1b (258163): olfactory receptor family 56 subfamily B member 1B [K04257]
- Or8g52 (258165): olfactory receptor family 8 subfamily G member 52 [K04257]
- Or5ak20 (258166): olfactory receptor family 5 subfamily AK member 20 [K04257]
- Or4p21 (258167): olfactory receptor 1182 [K04257]
- Or51f1 (258168): olfactory receptor 566 [K04257]
- Or2d3b (258173): olfactory receptor 708 [K04257]
- Or4c117 (258177): olfactory receptor family 4 subfamily C member 117 [K04257]
- Or5k16 (258178): olfactory receptor Olfr180 [K04257]
- Or2ag17 (258180): olfactory receptor 699 [K04257]
- Or1p1c (258181): olfactory receptor family 1 subfamily P member 1C [K04257]
- Or1e28 (258182): olfactory receptor family 1 subfamily E member 28, pseudogene 1 [K04257]
- Or8b52 (258183): olfactory receptor family 8 subfamily B member 52 [K04257]
- Or7g23 (258184): olfactory receptor family 7 subfamily G member 23 [K04257]
- Or56a42 (258187): olfactory receptor family 56 subfamily A member 42, pseudogene 1 [K04257]
- Or51v8 (258189): olfactory receptor 624 [K04257]
- Or5b114 (258192): olfactory receptor family 5 subfamily B member 114, pseudogene 1 [K04257]
- Or8g31 (258194): olfactory receptor family 8 subfamily G member 31, pseudogene 1 [K04257]
- Or13g1 (258196): olfactory receptor family 13 subfamily G member 1 [K04257]
- Or2t43 (258198): olfactory receptor 224 [K04257]
- Or4k50 (258199): olfactory receptor family 4 subfamily K member 50, pseudogene 1 [K04257]
- Or13a23 (258200): olfactory receptor family 13 subfamily A member 23, pseudogene 1 [K04257]
- Or13a24 (258201): olfactory receptor family 13 subfamily A member 24 [K04257]
- Or4p7 (258203): olfactory receptor family 4 subfamily P member 7 [K04257]
- Or4x12 (258204): olfactory receptor family 4 subfamily X member 12, pseudogene 1 [K04257]
- Or4c3 (258206): olfactory receptor family 4 subfamily C member 3 [K04257]
- Or2f2 (258207): olfactory receptor family 2 subfamily F member 2 [K04257]
- Or1e1d (258208): olfactory receptor family 1 subfamily E member 1D, pseudogene 1 [K04257]
- Or1e1b (258209): olfactory receptor family 1 subfamily E member 1B, pseudogene 1 [K04257]
- Or1e27 (258210): olfactory receptor family 1 subfamily E member 27, pseudogene 1 [K04257]
